Regulon: Thecc1EG009365 targets
Species: Theobroma cacao
Database: PlantRegMap
Method: promoter scan with the factor's binding motif, no further support

Genes with the motif in their promoter (266):
Thecc1EG041046, Thecc1EG015069, Thecc1EG007327, Thecc1EG025006, Thecc1EG028523, Thecc1EG006766, Thecc1EG021413, Thecc1EG034509, Thecc1EG019632, Thecc1EG045324, Thecc1EG028891, Thecc1EG021571, Thecc1EG012307, Thecc1EG021128, Thecc1EG016695, Thecc1EG036855, Thecc1EG039928, Thecc1EG022583, Thecc1EG005058, Thecc1EG041790, Thecc1EG019942, Thecc1EG008216, Thecc1EG016485, Thecc1EG024951, Thecc1EG011353,
Thecc1EG000829, Thecc1EG016632, Thecc1EG002737, Thecc1EG034933, Thecc1EG037930, Thecc1EG001011, Thecc1EG005150, Thecc1EG031651, Thecc1EG034014, Thecc1EG006716, Thecc1EG015898, Thecc1EG005103, Thecc1EG021772, Thecc1EG038062, Thecc1EG010219, Thecc1EG011099, Thecc1EG013246, Thecc1EG014402, Thecc1EG031063, Thecc1EG035503, Thecc1EG030340, Thecc1EG045544, Thecc1EG004300, Thecc1EG019136, Thecc1EG034386,
Thecc1EG043450, Thecc1EG001673, Thecc1EG025692, Thecc1EG015714, Thecc1EG000158, Thecc1EG037056, Thecc1EG001499, Thecc1EG042258, Thecc1EG044196, Thecc1EG012221, Thecc1EG001042, Thecc1EG045266, Thecc1EG014703, Thecc1EG025810, Thecc1EG021949, Thecc1EG037827, Thecc1EG019137, Thecc1EG017232, Thecc1EG011541, Thecc1EG007465, Thecc1EG012565, Thecc1EG000251, Thecc1EG040962, Thecc1EG002456, Thecc1EG019734,
Thecc1EG025487, Thecc1EG028967, Thecc1EG012222, Thecc1EG006786, Thecc1EG011138, Thecc1EG030256, Thecc1EG010755, Thecc1EG034038, Thecc1EG040725, Thecc1EG001074, Thecc1EG000974, Thecc1EG004951, Thecc1EG038435, Thecc1EG041465, Thecc1EG013384, Thecc1EG001430, Thecc1EG026833, Thecc1EG001301, Thecc1EG037293, Thecc1EG038346, Thecc1EG000082, Thecc1EG026942, Thecc1EG019276, Thecc1EG046999, Thecc1EG016591,
Thecc1EG020276, Thecc1EG005432, Thecc1EG006392, Thecc1EG010763, Thecc1EG000908, Thecc1EG007050, Thecc1EG010409, Thecc1EG007290, Thecc1EG002530, Thecc1EG041286, Thecc1EG026793, Thecc1EG028281, Thecc1EG015527, Thecc1EG002509, Thecc1EG044595, Thecc1EG036885, Thecc1EG038213, Thecc1EG019322, Thecc1EG011719, Thecc1EG017061, Thecc1EG006633, Thecc1EG001307, Thecc1EG045947, Thecc1EG016077, Thecc1EG018725,
Thecc1EG000002, Thecc1EG022096, Thecc1EG002144, Thecc1EG020020, Thecc1EG006208, Thecc1EG038153, Thecc1EG011889, Thecc1EG035225, Thecc1EG013691, Thecc1EG041851, Thecc1EG010109, Thecc1EG045041, Thecc1EG034339, Thecc1EG032435, Thecc1EG041047, Thecc1EG016393, Thecc1EG034860, Thecc1EG021295, Thecc1EG030596, Thecc1EG016399, Thecc1EG031233, Thecc1EG005540, Thecc1EG032025, Thecc1EG002531, Thecc1EG031726,
Thecc1EG034310, Thecc1EG025064, Thecc1EG036233, Thecc1EG024598, Thecc1EG025568, Thecc1EG022589, Thecc1EG004743, Thecc1EG016694, Thecc1EG012167, Thecc1EG025385, Thecc1EG037870, Thecc1EG011892, Thecc1EG017270, Thecc1EG005929, Thecc1EG032155, Thecc1EG009888, Thecc1EG002145, Thecc1EG006126, Thecc1EG005724, Thecc1EG021693, Thecc1EG045543, Thecc1EG043005, Thecc1EG030184, Thecc1EG016814, Thecc1EG037871,
Thecc1EG042064, Thecc1EG026773, Thecc1EG026316, Thecc1EG000910, Thecc1EG022474, Thecc1EG037455, Thecc1EG005825, Thecc1EG041383, Thecc1EG042872, Thecc1EG013796, Thecc1EG029792, Thecc1EG027821, Thecc1EG042063, Thecc1EG005827, Thecc1EG025896, Thecc1EG030134, Thecc1EG001337, Thecc1EG034738, Thecc1EG046888, Thecc1EG012371, Thecc1EG034554, Thecc1EG029428, Thecc1EG014028, Thecc1EG043263, Thecc1EG036432,
Thecc1EG022214, Thecc1EG030046, Thecc1EG008998, Thecc1EG014100, Thecc1EG042536, Thecc1EG044380, Thecc1EG015351, Thecc1EG024613, Thecc1EG029529, Thecc1EG029853, Thecc1EG001353, Thecc1EG012074, Thecc1EG001178, Thecc1EG024868, Thecc1EG001454, Thecc1EG000253, Thecc1EG007159, Thecc1EG034305, Thecc1EG031043, Thecc1EG000248, Thecc1EG008310, Thecc1EG010795, Thecc1EG012930, Thecc1EG034028, Thecc1EG007131,
Thecc1EG021703, Thecc1EG000189, Thecc1EG030627, Thecc1EG035502, Thecc1EG042136, Thecc1EG035068, Thecc1EG008997, Thecc1EG020634, Thecc1EG018724, Thecc1EG021070, Thecc1EG016289, Thecc1EG011303, Thecc1EG019122, Thecc1EG009590, Thecc1EG001141, Thecc1EG020311, Thecc1EG036881, Thecc1EG004869, Thecc1EG007281, Thecc1EG042518, Thecc1EG006700, Thecc1EG021412, Thecc1EG007736, Thecc1EG030299, Thecc1EG002018,
Thecc1EG021105, Thecc1EG029626, Thecc1EG021770, Thecc1EG039702, Thecc1EG020051, Thecc1EG041852, Thecc1EG032670, Thecc1EG028690, Thecc1EG005203, Thecc1EG007128, Thecc1EG000603, Thecc1EG034629, Thecc1EG034417, Thecc1EG034937, Thecc1EG000391, Thecc1EG036027
